Organism: Amborella trichopoda
Source: MapMan bin assignment (PLAZA 5.0)

Genes assigned to this bin (1):
- ATR1098G082

MapMan bin: Coenzyme metabolism > NAD/NADP biosynthesis > NAD synthase
Identifier: 7.9.4
Parent bin: Coenzyme metabolism > NAD/NADP biosynthesis
